Organism: Wigglesworthia glossinidia endosymbiont of Glossina brevipalpis. Proteins placed by automatic annotation (unreviewed entries).

Sub-pathway: 7,8-diaminononanoate from 8-amino-7-oxononanoate (SAM route)
Step 1 of 1: adenosylmethionine--8-amino-7-oxononanoate transaminase (EC 2.6.1.62). Genes: bioA (Q8D2A2)
  (8S)-8-amino-7-oxononanoate + S-adenosyl-L-methionine = S-adenosyl-4-methylsulfanyl-2-oxobutanoate + (7R,8S)-7,8-diammoniononanoate [RHEA:16861]

Not placed at a step:
Member: enoyl-[acyl-carrier-protein] reductase (NADH) (EC 1.3.1.9). Genes: fabI (Q8D2J2)
  a 2,3-saturated acyl-[ACP] + NAD(+) = a (2E)-enoyl-[ACP] + NADH + H(+) [RHEA:10240]
Member: malonyl-[acyl-carrier protein] O-methyltransferase (EC 2.1.1.197). Genes: bioC (Q8D299)
  malonyl-[ACP] + S-adenosyl-L-methionine = malonyl-[ACP] methyl ester + S-adenosyl-L-homocysteine [RHEA:17105]

Pathway: biotin biosynthesis (cofactor biosynthesis) in Wigglesworthia glossinidia endosymbiont of Glossina brevipalpis.
